Prupe.1G371500 targets
Prunus persica, PlantRegMap

Method: promoter motif matches that lie in conserved elements or pass the FunTFBS conservation filter

Targets with a functional binding site (FunTFBS) (12):
Prupe.6G329800, Prupe.2G226900, Prupe.1G369800, Prupe.5G171700, Prupe.4G164800, Prupe.5G206100, Prupe.1G546000, Prupe.4G273200, Prupe.4G273300, Prupe.4G164700, Prupe.8G049000, Prupe.6G342400

Targets with a motif in a conserved element (64):
Prupe.5G013500, Prupe.2G262400, Prupe.2G264400, Prupe.1G210100, Prupe.2G288400, Prupe.7G225900, Prupe.6G213200, Prupe.5G153500, Prupe.1G129200, Prupe.8G189800, Prupe.3G232900, Prupe.3G077000, Prupe.3G087200, Prupe.1G463300, Prupe.6G332900, Prupe.1G210000, Prupe.6G034700, Prupe.4G247500, Prupe.3G052900, Prupe.8G261600, Prupe.7G175500, Prupe.6G014200, Prupe.6G078000, Prupe.6G000600, Prupe.4G142100,
Prupe.6G338600, Prupe.4G016300, Prupe.6G232200, Prupe.3G044300, Prupe.3G087300, Prupe.6G213300, Prupe.3G293300, Prupe.8G261700, Prupe.3G097900, Prupe.6G039100, Prupe.3G065400, Prupe.6G260200, Prupe.3G044200, Prupe.1G346800, Prupe.8G214900, Prupe.6G267200, Prupe.8G176200, Prupe.2G140000, Prupe.7G174500, Prupe.4G027000, Prupe.1G135400, Prupe.4G137700, Prupe.6G340100, Prupe.1G111900, Prupe.3G166900,
Prupe.2G247900, Prupe.4G020800, Prupe.1G144400, Prupe.2G240700, Prupe.6G348400, Prupe.2G240600, Prupe.7G156000, Prupe.3G267900, Prupe.1G240000, Prupe.6G049200, Prupe.6G364800, Prupe.4G219000, Prupe.4G119300, Prupe.6G034600
